Vesicle trafficking > Golgi-ER retrograde trafficking > Coat protein I (COPI) coatomer machinery > coat protein complex > cargo adaptor F-subcomplex > subunit gamma
Dioscorea dumetorum, MapMan bin assignment (PLAZA 5.0)

Identifier: 22.2.1.1.4.2
Parent bin: Vesicle trafficking > Golgi-ER retrograde trafficking > Coat protein I (COPI) coatomer machinery > coat protein complex > cargo adaptor F-subcomplex

Genes assigned to this bin (4):
- DDU144G0020
- DDU407G0128
- DDU780G0009
- DDU801G0440
